# Sulfur relay system - Methanothermobacter sp. THM-1
KEGG pathway mthm04122
Organism: Methanothermobacter sp. THM-1 (Prokaryotes > Archaea > Methanobacteriota > Methanothermobacter)
The steps and any description are KEGG's general ones. This genome's genes are matched to them by orthology.
Class: Genetic Information Processing > Folding, sorting and degradation

## Genes
* FZP57_04745: sulfurtransferase [K01011; EC 2.8.1.1, 2.8.1.2]
* FZP57_02670: molybdenum cofactor biosynthesis protein MoaE [K03635; EC 2.8.1.12]
* moaA (FZP57_00380): GTP 3',8-cyclase MoaA [K03639; EC 4.1.99.22]
* FZP57_00485: HesA/MoeB/ThiF family protein [K21029; EC 2.7.7.80]
* moaC (FZP57_05630): cyclic pyranopterin monophosphate synthase MoaC [K03637; EC 4.6.1.17]
* FZP57_01835: molybdenum cofactor biosynthesis protein MoaB [K03638; EC 2.7.7.75]
* thiI (FZP57_01005): tRNA 4-thiouridine(8) synthase ThiI [K03151; EC 2.8.1.4]
* FZP57_01305: MoaD/ThiS family protein [K03154]
